(R)-pantothenate biosynthesis in Marichromatium purpuratum 984

Class: Cofactor biosynthesis. Proteins placed by automatic annotation (unreviewed entries).

Sub-pathway: (R)-pantoate from 3-methyl-2-oxobutanoate
Step 1 of 2: 3-methyl-2-oxobutanoate hydroxymethyltransferase (EC 2.1.2.11). Genes: panB (MARPU_15105, W0E2Q1)
  (6R)-5,10-methylene-5,6,7,8-tetrahydrofolate + 3-methyl-2-oxobutanoate + H2O = 2-dehydropantoate + (6S)-5,6,7,8-tetrahydrofolate [RHEA:11824]
Step 2 of 2: 2-dehydropantoate 2-reductase (EC 1.1.1.169). Genes: MARPU_06460 (W0DYL2)
  (R)-pantoate + NADP(+) = 2-dehydropantoate + NADPH + H(+) [RHEA:16233]

Sub-pathway: beta-alanine from L-aspartate
Step 1 of 1: aspartate 1-decarboxylase (EC 4.1.1.11). Genes: panD (MARPU_15095, W0E2C8)
  L-aspartate + H(+) = beta-alanine + CO2 [RHEA:19497]

Sub-pathway: (R)-pantothenate from (R)-pantoate and beta-alanine
Step 1 of 1: pantoate--beta-alanine ligase (AMP-forming) (EC 6.3.2.1). Genes: panC (MARPU_15100, W0E7H8)
  (R)-pantoate + beta-alanine + ATP = (R)-pantothenate + AMP + diphosphate + H(+) [RHEA:10912]
